Clusters of the STRING functional association network
Organism: Neobacillus drentensis

Mixed, incl. Regulation of cell killing, and Type II secretion system (T2SS), protein F: GCA_001636415_04836, GCA_001636415_04837, GCA_001636415_04838, GCA_001636415_04839, GCA_001636415_04840, GCA_001636415_04841, GCA_001636415_04842, GCA_001636415_04843, GCA_001636415_04844, GCA_001636415_04845
Type II secretion system (T2SS), protein F, and Type II/IV secretion system protein: GCA_001636415_04836, GCA_001636415_04837, GCA_001636415_04838, GCA_001636415_04839, GCA_001636415_04840
Polysaccharide deacetylase, and Glycosyltransferase like family 2: GCA_001636415_00565, GCA_001636415_01359, GCA_001636415_02100, GCA_001636415_03203, GCA_001636415_03204, GCA_001636415_03205, GCA_001636415_04099, GCA_001636415_04834
Mostly uncharacterized, incl. Protein-exporting ATPase activity, and Non-homologous end-joining: GCA_001636415_00778, GCA_001636415_00779, GCA_001636415_01657, GCA_001636415_01658, GCA_001636415_03486, GCA_001636415_03487, GCA_001636415_03488, GCA_001636415_03489, GCA_001636415_03490, GCA_001636415_03799, GCA_001636415_04670, GCA_001636415_04671, GCA_001636415_04672, GCA_001636415_04674, GCA_001636415_04744, GCA_001636415_04745, GCA_001636415_04747
Mixed, incl. Non-homologous end-joining, and Rotamase: GCA_001636415_01657, GCA_001636415_01658, GCA_001636415_03799, GCA_001636415_04670, GCA_001636415_04671, GCA_001636415_04672, GCA_001636415_04674, GCA_001636415_04744, GCA_001636415_04745, GCA_001636415_04747
Mixed, incl. Non-homologous end-joining, and Aldo/keto reductase family: GCA_001636415_03799, GCA_001636415_04670, GCA_001636415_04671, GCA_001636415_04672, GCA_001636415_04674
Mixed, incl. Protein-exporting ATPase activity, and Alkaline phosphatase activity: GCA_001636415_00778, GCA_001636415_00779, GCA_001636415_03486, GCA_001636415_03487, GCA_001636415_03488, GCA_001636415_03489, GCA_001636415_03490
Fatty acid biosynthetic process, and KR domain: GCA_001636415_00166, GCA_001636415_00872, GCA_001636415_00892, GCA_001636415_01046, GCA_001636415_01062, GCA_001636415_01116, GCA_001636415_01118, GCA_001636415_01120, GCA_001636415_01269, GCA_001636415_01282, GCA_001636415_01480, GCA_001636415_01727, GCA_001636415_01728, GCA_001636415_01759, GCA_001636415_01796, GCA_001636415_01979, GCA_001636415_02047, GCA_001636415_02048, GCA_001636415_02049, GCA_001636415_02050, GCA_001636415_02051, GCA_001636415_02251, GCA_001636415_02491, GCA_001636415_02492, GCA_001636415_02493, GCA_001636415_02494, GCA_001636415_02843, GCA_001636415_03144, GCA_001636415_03276, GCA_001636415_03515, GCA_001636415_03516, GCA_001636415_03525, GCA_001636415_03666, GCA_001636415_03672, GCA_001636415_04096, GCA_001636415_04097, GCA_001636415_04141, GCA_001636415_04142, GCA_001636415_04233, GCA_001636415_04475, GCA_001636415_04484, GCA_001636415_04485, GCA_001636415_04659, GCA_001636415_04689, GCA_001636415_04690, GCA_001636415_04691, GCA_001636415_04696, GCA_001636415_05160
Mixed, incl. Zinc-binding dehydrogenase, and KR domain: GCA_001636415_00872, GCA_001636415_01046, GCA_001636415_01116, GCA_001636415_01118, GCA_001636415_01269, GCA_001636415_01282, GCA_001636415_01480, GCA_001636415_01796, GCA_001636415_02251, GCA_001636415_02491, GCA_001636415_02492, GCA_001636415_02493, GCA_001636415_02494, GCA_001636415_02843, GCA_001636415_03525, GCA_001636415_03666, GCA_001636415_03672, GCA_001636415_04096, GCA_001636415_04097, GCA_001636415_04475, GCA_001636415_04690, GCA_001636415_04691, GCA_001636415_05160
Cell differentiation: GCA_001636415_00169, GCA_001636415_00174, GCA_001636415_00209, GCA_001636415_00436, GCA_001636415_00455, GCA_001636415_00459, GCA_001636415_00460, GCA_001636415_00463, GCA_001636415_00901, GCA_001636415_00902, GCA_001636415_00903, GCA_001636415_01763, GCA_001636415_01764, GCA_001636415_01765, GCA_001636415_01766, GCA_001636415_01767, GCA_001636415_01970, GCA_001636415_02001, GCA_001636415_02002, GCA_001636415_02003, GCA_001636415_02004, GCA_001636415_02102, GCA_001636415_02103, GCA_001636415_02104, GCA_001636415_02481, GCA_001636415_02482, GCA_001636415_02483, GCA_001636415_02484, GCA_001636415_02589, GCA_001636415_03620, GCA_001636415_04014, GCA_001636415_04068, GCA_001636415_04069, GCA_001636415_04070, GCA_001636415_04071, GCA_001636415_04072, GCA_001636415_04073, GCA_001636415_04074, GCA_001636415_04082, GCA_001636415_04129, GCA_001636415_04130, GCA_001636415_04143, GCA_001636415_04144, GCA_001636415_04145, GCA_001636415_04146, GCA_001636415_04147, GCA_001636415_04148, GCA_001636415_04149, GCA_001636415_04150, GCA_001636415_04265, GCA_001636415_04266, GCA_001636415_04286, GCA_001636415_04287, GCA_001636415_04306, GCA_001636415_04353, GCA_001636415_04514, GCA_001636415_04663
Sporulation: GCA_001636415_00169, GCA_001636415_00174, GCA_001636415_00209, GCA_001636415_00455, GCA_001636415_00459, GCA_001636415_00460, GCA_001636415_00463, GCA_001636415_01763, GCA_001636415_01764, GCA_001636415_01765, GCA_001636415_01766, GCA_001636415_01767, GCA_001636415_01970, GCA_001636415_02001, GCA_001636415_02002, GCA_001636415_02003, GCA_001636415_02004, GCA_001636415_02102, GCA_001636415_02103, GCA_001636415_02104, GCA_001636415_04014, GCA_001636415_04068, GCA_001636415_04069, GCA_001636415_04070, GCA_001636415_04071, GCA_001636415_04072, GCA_001636415_04073, GCA_001636415_04074, GCA_001636415_04082, GCA_001636415_04129, GCA_001636415_04130, GCA_001636415_04143, GCA_001636415_04144, GCA_001636415_04145, GCA_001636415_04146, GCA_001636415_04147, GCA_001636415_04148, GCA_001636415_04149, GCA_001636415_04150, GCA_001636415_04265, GCA_001636415_04266, GCA_001636415_04286, GCA_001636415_04287, GCA_001636415_04306, GCA_001636415_04353, GCA_001636415_04514
Sporulation: GCA_001636415_00169, GCA_001636415_00174, GCA_001636415_00209, GCA_001636415_00455, GCA_001636415_00459, GCA_001636415_00460, GCA_001636415_00463, GCA_001636415_01970, GCA_001636415_02001, GCA_001636415_02002, GCA_001636415_02003, GCA_001636415_02004, GCA_001636415_02102, GCA_001636415_02103, GCA_001636415_02104, GCA_001636415_04014, GCA_001636415_04068, GCA_001636415_04069, GCA_001636415_04070, GCA_001636415_04071, GCA_001636415_04072, GCA_001636415_04073, GCA_001636415_04074, GCA_001636415_04082, GCA_001636415_04129, GCA_001636415_04130, GCA_001636415_04143, GCA_001636415_04144, GCA_001636415_04145, GCA_001636415_04146, GCA_001636415_04147, GCA_001636415_04148, GCA_001636415_04149, GCA_001636415_04150, GCA_001636415_04265, GCA_001636415_04266, GCA_001636415_04286, GCA_001636415_04287, GCA_001636415_04306, GCA_001636415_04353
Sporulation: GCA_001636415_00169, GCA_001636415_00174, GCA_001636415_00209, GCA_001636415_00455, GCA_001636415_00459, GCA_001636415_00460, GCA_001636415_00463, GCA_001636415_01970, GCA_001636415_02001, GCA_001636415_02002, GCA_001636415_02003, GCA_001636415_02004, GCA_001636415_02102, GCA_001636415_02103, GCA_001636415_02104, GCA_001636415_04014, GCA_001636415_04082, GCA_001636415_04129, GCA_001636415_04130, GCA_001636415_04143, GCA_001636415_04144, GCA_001636415_04145, GCA_001636415_04146, GCA_001636415_04147, GCA_001636415_04148, GCA_001636415_04149, GCA_001636415_04150, GCA_001636415_04265, GCA_001636415_04266, GCA_001636415_04286, GCA_001636415_04287, GCA_001636415_04306, GCA_001636415_04353
Sporulation: GCA_001636415_00169, GCA_001636415_00174, GCA_001636415_00209, GCA_001636415_00455, GCA_001636415_00463, GCA_001636415_01970, GCA_001636415_02001, GCA_001636415_02002, GCA_001636415_02003, GCA_001636415_02004, GCA_001636415_04014, GCA_001636415_04082, GCA_001636415_04129, GCA_001636415_04130, GCA_001636415_04143, GCA_001636415_04144, GCA_001636415_04145, GCA_001636415_04146, GCA_001636415_04147, GCA_001636415_04148, GCA_001636415_04149, GCA_001636415_04150, GCA_001636415_04265, GCA_001636415_04266, GCA_001636415_04286, GCA_001636415_04287, GCA_001636415_04306
Mixed, incl. Sigma-70 region 2 , and Activator: GCA_001636415_00169, GCA_001636415_00209, GCA_001636415_00455, GCA_001636415_00463, GCA_001636415_01970, GCA_001636415_02001, GCA_001636415_02002, GCA_001636415_02003, GCA_001636415_02004, GCA_001636415_04129, GCA_001636415_04130, GCA_001636415_04265, GCA_001636415_04266, GCA_001636415_04286, GCA_001636415_04287, GCA_001636415_04306
Mixed, incl. YabP family, and Zymogen: GCA_001636415_01970, GCA_001636415_04265, GCA_001636415_04266, GCA_001636415_04286, GCA_001636415_04287
Mixed, incl. Zinc-binding dehydrogenase, and KR domain: GCA_001636415_00872, GCA_001636415_01116, GCA_001636415_01118, GCA_001636415_01269, GCA_001636415_01282, GCA_001636415_01480, GCA_001636415_01796, GCA_001636415_02251, GCA_001636415_02491, GCA_001636415_02492, GCA_001636415_02493, GCA_001636415_02494, GCA_001636415_02843, GCA_001636415_03525, GCA_001636415_03666, GCA_001636415_03672, GCA_001636415_04475
Mixed, incl. N-terminal half of MaoC dehydratase, and Zinc-binding dehydrogenase: GCA_001636415_01116, GCA_001636415_01118, GCA_001636415_01269, GCA_001636415_01282, GCA_001636415_02491, GCA_001636415_02492, GCA_001636415_02493, GCA_001636415_02494, GCA_001636415_03666, GCA_001636415_03672, GCA_001636415_04475
Mixed, incl. Activator, and SpoVT / AbrB like domain: GCA_001636415_00169, GCA_001636415_00209, GCA_001636415_00455, GCA_001636415_04129, GCA_001636415_04130
Sporulation: GCA_001636415_04145, GCA_001636415_04146, GCA_001636415_04147, GCA_001636415_04148, GCA_001636415_04149, GCA_001636415_04150
Mixed, incl. Short chain dehydrogenase, and N-terminal half of MaoC dehydratase: GCA_001636415_01116, GCA_001636415_01118, GCA_001636415_02491, GCA_001636415_02492, GCA_001636415_02493, GCA_001636415_02494
Mixed, incl. Sigma factor antagonist activity, and Sigma-70 region 3: GCA_001636415_04070, GCA_001636415_04071, GCA_001636415_04072, GCA_001636415_04073, GCA_001636415_04074
SpoVAC/SpoVAEB sporulation membrane protein, and Spore wall: GCA_001636415_01763, GCA_001636415_01764, GCA_001636415_01765, GCA_001636415_01766, GCA_001636415_01767
Spore germination protein, and Spore germination B3/ GerAC like, C-terminal: GCA_001636415_00901, GCA_001636415_00902, GCA_001636415_00903, GCA_001636415_02481, GCA_001636415_02482, GCA_001636415_02483, GCA_001636415_02484
Spore germination: GCA_001636415_00976, GCA_001636415_00977, GCA_001636415_00978, GCA_001636415_03864, GCA_001636415_03865, GCA_001636415_03866
Mixed, incl. Small, acid-soluble spore proteins, alpha/beta type, and Cell Wall Hydrolase: GCA_001636415_00248, GCA_001636415_00252, GCA_001636415_00444, GCA_001636415_00453, GCA_001636415_00563, GCA_001636415_00923, GCA_001636415_01529, GCA_001636415_01636, GCA_001636415_01859, GCA_001636415_01977, GCA_001636415_02120, GCA_001636415_02134, GCA_001636415_02177, GCA_001636415_02347, GCA_001636415_03143, GCA_001636415_04184, GCA_001636415_04185, GCA_001636415_04354, GCA_001636415_04424, GCA_001636415_04453, GCA_001636415_04778, GCA_001636415_04779, GCA_001636415_04805
Mixed, incl. Sporulation, and Cell Wall Hydrolase: GCA_001636415_00248, GCA_001636415_00252, GCA_001636415_00444, GCA_001636415_00453, GCA_001636415_00563, GCA_001636415_01529, GCA_001636415_01859, GCA_001636415_01977, GCA_001636415_02120, GCA_001636415_02134, GCA_001636415_02177, GCA_001636415_02347, GCA_001636415_04184, GCA_001636415_04185, GCA_001636415_04424, GCA_001636415_04453, GCA_001636415_04778
Mixed, incl. Spore wall, and Peptidase inhibitor activity: GCA_001636415_00248, GCA_001636415_00252, GCA_001636415_00453, GCA_001636415_00563, GCA_001636415_01529, GCA_001636415_01977, GCA_001636415_02134, GCA_001636415_02347, GCA_001636415_04424, GCA_001636415_04453, GCA_001636415_04778
Mixed, incl. Germination, and Cell Wall Hydrolase: GCA_001636415_00248, GCA_001636415_00252, GCA_001636415_02134, GCA_001636415_02347, GCA_001636415_04453
Mixed, incl. Small, acid-soluble spore proteins, alpha/beta type, and Cell Wall Hydrolase: GCA_001636415_00923, GCA_001636415_01636, GCA_001636415_03143, GCA_001636415_04354, GCA_001636415_04779, GCA_001636415_04805
Mixed, incl. Bacterial PH domain, and UV-endonuclease UvdE: GCA_001636415_00621, GCA_001636415_00622, GCA_001636415_00623, GCA_001636415_00624, GCA_001636415_00625, GCA_001636415_00626, GCA_001636415_00627
Mixed, incl. VanW like protein, and Spore germination B3/ GerAC like, C-terminal: GCA_001636415_01133, GCA_001636415_01134, GCA_001636415_01135, GCA_001636415_01136, GCA_001636415_01137
Mixed, incl. RDD family, and Subunit ChlI of Mg-chelatase: GCA_001636415_04415, GCA_001636415_04416, GCA_001636415_04507, GCA_001636415_04508, GCA_001636415_04509, GCA_001636415_04510
Mixed, incl. Sporulation, and Virion: GCA_001636415_00406, GCA_001636415_00420, GCA_001636415_00426, GCA_001636415_00442, GCA_001636415_00464, GCA_001636415_00465, GCA_001636415_00560, GCA_001636415_01488, GCA_001636415_01590, GCA_001636415_01690, GCA_001636415_01691, GCA_001636415_01692, GCA_001636415_01693, GCA_001636415_01694, GCA_001636415_01718, GCA_001636415_01729, GCA_001636415_01735, GCA_001636415_01762, GCA_001636415_01768, GCA_001636415_01849, GCA_001636415_01887, GCA_001636415_01943, GCA_001636415_01962, GCA_001636415_01963, GCA_001636415_02110, GCA_001636415_02203, GCA_001636415_03010, GCA_001636415_03714, GCA_001636415_03957, GCA_001636415_03972, GCA_001636415_03991, GCA_001636415_03999, GCA_001636415_04019, GCA_001636415_04059, GCA_001636415_04170, GCA_001636415_04237, GCA_001636415_04238, GCA_001636415_04240, GCA_001636415_04245, GCA_001636415_04248, GCA_001636415_04361, GCA_001636415_04378, GCA_001636415_04379, GCA_001636415_04387, GCA_001636415_04404, GCA_001636415_04405, GCA_001636415_04412, GCA_001636415_04462, GCA_001636415_04489, GCA_001636415_04490, GCA_001636415_04546, GCA_001636415_04584, GCA_001636415_04756, GCA_001636415_04767, GCA_001636415_04775, GCA_001636415_05049, GCA_001636415_05105
Mixed, incl. Sporulation, and Virion: GCA_001636415_00406, GCA_001636415_00420, GCA_001636415_00426, GCA_001636415_00442, GCA_001636415_00464, GCA_001636415_00465, GCA_001636415_00560, GCA_001636415_01488, GCA_001636415_01590, GCA_001636415_01729, GCA_001636415_01735, GCA_001636415_01768, GCA_001636415_01849, GCA_001636415_01887, GCA_001636415_01962, GCA_001636415_01963, GCA_001636415_02110, GCA_001636415_02203, GCA_001636415_03010, GCA_001636415_03714, GCA_001636415_03957, GCA_001636415_03972, GCA_001636415_03991, GCA_001636415_03999, GCA_001636415_04019, GCA_001636415_04170, GCA_001636415_04237, GCA_001636415_04238, GCA_001636415_04240, GCA_001636415_04245, GCA_001636415_04248, GCA_001636415_04378, GCA_001636415_04379, GCA_001636415_04387, GCA_001636415_04404, GCA_001636415_04405, GCA_001636415_04412, GCA_001636415_04462, GCA_001636415_04489, GCA_001636415_04490, GCA_001636415_04546, GCA_001636415_04584, GCA_001636415_04767, GCA_001636415_04775, GCA_001636415_05049
Mixed, incl. Virion, and Sporulation: GCA_001636415_00406, GCA_001636415_00420, GCA_001636415_00464, GCA_001636415_00465, GCA_001636415_00560, GCA_001636415_01488, GCA_001636415_01590, GCA_001636415_01729, GCA_001636415_01735, GCA_001636415_01768, GCA_001636415_01962, GCA_001636415_01963, GCA_001636415_02110, GCA_001636415_02203, GCA_001636415_03010, GCA_001636415_03714, GCA_001636415_03957, GCA_001636415_03972, GCA_001636415_03991, GCA_001636415_03999, GCA_001636415_04019, GCA_001636415_04170, GCA_001636415_04237, GCA_001636415_04238, GCA_001636415_04240, GCA_001636415_04245, GCA_001636415_04248, GCA_001636415_04378, GCA_001636415_04379, GCA_001636415_04387, GCA_001636415_04404, GCA_001636415_04405, GCA_001636415_04412, GCA_001636415_04489, GCA_001636415_04490, GCA_001636415_04546, GCA_001636415_04584, GCA_001636415_04767, GCA_001636415_04775
Mostly uncharacterized, incl. Virion, and ATPase binding: GCA_001636415_00406, GCA_001636415_00420, GCA_001636415_00464, GCA_001636415_00465, GCA_001636415_01488, GCA_001636415_01590, GCA_001636415_01729, GCA_001636415_01735, GCA_001636415_01768, GCA_001636415_01962, GCA_001636415_01963, GCA_001636415_02110, GCA_001636415_03010, GCA_001636415_03957, GCA_001636415_04019, GCA_001636415_04170, GCA_001636415_04240, GCA_001636415_04245, GCA_001636415_04248, GCA_001636415_04387, GCA_001636415_04404, GCA_001636415_04405, GCA_001636415_04412, GCA_001636415_04489, GCA_001636415_04490, GCA_001636415_04546, GCA_001636415_04584, GCA_001636415_04767, GCA_001636415_04775
Mostly uncharacterized, incl. Predicted Zn-dependent protease (DUF2268), and Virion: GCA_001636415_00420, GCA_001636415_00464, GCA_001636415_00465, GCA_001636415_01488, GCA_001636415_01729, GCA_001636415_01735, GCA_001636415_01768, GCA_001636415_01962, GCA_001636415_01963, GCA_001636415_03010, GCA_001636415_04170, GCA_001636415_04240, GCA_001636415_04248, GCA_001636415_04412, GCA_001636415_04489, GCA_001636415_04490
Uncharacterized: GCA_001636415_00420, GCA_001636415_01735, GCA_001636415_01962, GCA_001636415_01963, GCA_001636415_04170, GCA_001636415_04240
Mixed, incl. Zinc-binding dehydrogenase, and Steroid metabolic process: GCA_001636415_00872, GCA_001636415_01480, GCA_001636415_01796, GCA_001636415_02251, GCA_001636415_02843, GCA_001636415_03525
